Organism: Tripterygium wilfordii
Source: MapMan bin assignment (PLAZA 5.0)

Ribokinase (1):
TWI38G2125

MapMan bin: Carbohydrate metabolism > ribose metabolism
Identifier: 3.8
Parent bin: Carbohydrate metabolism
Child terms with annotated genes: Carbohydrate metabolism > ribose metabolism > ribokinase (1)
